Protein export - Syngnathus scovelli (Gulf pipefish)
KEGG pathway sscv03060
Organism: Syngnathus scovelli (Gulf pipefish) (Eukaryotes > Animals > Fishes > other Teleostei)
Genes are placed on KEGG's reference pathway by orthology. The organism may not use every step.
Class: Genetic Information Processing > Folding, sorting and degradation

The protein export is the active transport of proteins from the cytoplasm to the exterior of the cell, or to the periplasmic compartment in Gram-negative bacteria. The sec dependent pathway is the general protein export system that transports newly synthesized proteins into or across the cell membrane. The translocation channel is formed from a conserved trimeric membrane protein complex, called the Sec61/SecY complex. The twin-arginine translocation (Tat) pathway is another protein transport system that transports folded proteins in bacteria, archaea, and chloroplasts. Many Tat systems comprise three functionally different membrane proteins, TatA, TatB, and TatC, but TatA and TatE seem to have overlapping functions, with TatA having by far the more important role.

Genes
- get3 (125969087): ATPase GET3 [K01551; EC 7.3.2.7, 7.3.-.-]
- srp14 (125981433): signal recognition particle subunit SRP14 [K03104]
- srp19 (125994211): signal recognition particle subunit SRP19 [K03105]
- srp54 (125980667): signal recognition particle 54 kDa protein [K03106; EC 3.6.5.4]
- srp68 (125969536): signal recognition particle subunit SRP68 [K03107]
- srp72 (125986538): signal recognition particle subunit SRP72 [K03108]
- srp9 (125990193): signal recognition particle subunit SRP9 [K03109]
- oxa1l (125992439): YidC/Oxa1 family membrane protein insertase [K03217]
- sec61g (125986294): protein transport protein SEC61 subunit gamma and related proteins [K07342]
- sec61b (125975456): protein transport protein SEC61 subunit beta [K09481]
- hspa5 (125979737): endoplasmic reticulum chaperone BiP [K09490; EC 5.6.1.10]
- sec63 (125990411): translocation protein SEC63 [K09540]
- immp1l (125967385): mitochondrial inner membrane protease subunit 1 [K09647; EC 3.4.21.-]
- immp2l (125970782): mitochondrial inner membrane protease subunit 2 [K09648; EC 3.4.21.-]
- srprb (125972651): signal recognition particle receptor subunit beta [K12272]
- sec62 (125984543): translocation protein SEC62 [K12275]
- spcs1 (125977928): signal peptidase complex subunit 1 [K12946; EC 3.4.-.-]
- spcs2 (125972379): signal peptidase complex subunit 2 [K12947; EC 3.4.-.-]
- spcs3 (125969405): signal peptidase complex subunit 3 [K12948; EC 3.4.-.-]
- 125970317: signal peptidase complex subunit 3 [K12948; EC 3.4.-.-]
- sec11a (125966846): signal peptidase complex catalytic subunit SEC11A [K13280; EC 3.4.21.89]
- srpra (125971973): signal recognition particle receptor subunit alpha [K13431]
- sgta (125975526): small glutamine-rich tetratricopeptide repeat-containing protein alpha isoform X1 [K16365]
- get1 (125971949): tail-anchored protein insertion receptor [K22384]
- get4 (125991515): Golgi to ER traffic protein 4 homolog [K23387]
- ubl4a (125993852): ubiquitin-like protein 4A [K23388]
- bag6 (125975253): large proline-rich protein BAG6 [K23390]
- bag6l (125986672): large proline-rich protein BAG6 isoform X1 [K23390]
- tmem208 (125967055): SRP-independent targeting protein 2 [K27164]
